MapMan bin: Chromatin organisation > nucleosome remodeling > ISWI chromatin remodeling complexes > ISWI-CRA complex > component FHA
Species: Zea mays
Database: MapMan bin assignment (MapMan store resource 537)
Identifier: 12.4.2.3.3
Parent bin: Chromatin organisation > nucleosome remodeling > ISWI chromatin remodeling complexes > ISWI-CRA complex

Genes assigned to this bin (3):
- LOC100274561 (uncharacterized LOC100274561)
- Zm00001d031593
- LOC103648172 (FHA domain-containing protein FHA2)
